Tetrahydrofolate interconversion in Cryobacterium lyxosi

Class: One-carbon metabolism. Proteins placed by automatic annotation (unreviewed entries).

Member: glycine hydroxymethyltransferase (EC 2.1.2.1). Genes: glyA (E3T27_14045, A0A4R8ZA49), glyA (E3T27_11430, A0A4R8ZFW9)
  (6R)-5,10-methylene-5,6,7,8-tetrahydrofolate + glycine + H2O = (6S)-5,6,7,8-tetrahydrofolate + L-serine [RHEA:15481]
Member: methylenetetrahydrofolate reductase (NADH) (EC 1.5.1.54); methylenetetrahydrofolate reductase [NAD(P)H] (EC 1.5.1.20). Genes: E3T27_12735 (A0A4V3INW1)
  (6S)-5-methyl-5,6,7,8-tetrahydrofolate + NAD(+) = (6R)-5,10-methylene-5,6,7,8-tetrahydrofolate + NADH + H(+) [RHEA:19821]
Member: methylenetetrahydrofolate dehydrogenase (NADP(+)) (EC 1.5.1.5); methenyltetrahydrofolate cyclohydrolase (EC 3.5.4.9). Genes: folD (E3T27_11425, A0A4R8ZDS4)
  (6R)-5,10-methylene-5,6,7,8-tetrahydrofolate + NADP(+) = (6R)-5,10-methenyltetrahydrofolate + NADPH [RHEA:22812]
  (6R)-5,10-methenyltetrahydrofolate + H2O = (6R)-10-formyltetrahydrofolate + H(+) [RHEA:23700]
